A KEGG organism pathway
Organism: Candida tropicalis (Eukaryotes > Fungi > Ascomycetes > Pichiomycetes)
Genes are placed on KEGG's reference pathway by orthology. The organism may not use every step.

[Reactions]
* Succinate + Quinone => Fumarate + Hydroquinone. Quinone + Succinate <=> Hydroquinone + Fumarate (R02164, EC 1.3.5.1). Catalysed by succinate dehydrogenase (ubiquinone) flavoprotein subunit: CTRG_04515, CTRG_03795; succinate dehydrogenase (ubiquinone) iron-sulfur subunit: CTRG_00535; succinate dehydrogenase (ubiquinone) cytochrome b560 subunit: CTRG_01263; succinate dehydrogenase (ubiquinone) membrane anchor subunit: CTRG_04772, CTRG_06134.
* Ubiquinone + NADH + H+ => Ubiquinol + NAD+. Ubiquinone + NADH + H+ + 4 H+ <=> Ubiquinol + NAD+ + 4 H+ (R11945, EC 7.1.1.2). Catalysed by NADH dehydrogenase (ubiquinone) Fe-S protein 1: CTRG_05824; NADH dehydrogenase (ubiquinone) Fe-S protein 2: CTRG_05173; NADH dehydrogenase (ubiquinone) Fe-S protein 3: CTRG_02172; NADH dehydrogenase (ubiquinone) Fe-S protein 7: CTRG_05643; NADH dehydrogenase (ubiquinone) Fe-S protein 8: CTRG_03245; NADH dehydrogenase (ubiquinone) flavoprotein 1: CTRG_01603; NADH dehydrogenase (ubiquinone) flavoprotein 2: CTRG_01110.
* Ubiquinone + Succinate <=> Ubiquinol + Fumarate (R13223, EC 1.3.5.1). Catalysed by succinate dehydrogenase (ubiquinone) flavoprotein subunit: CTRG_04515, CTRG_03795; succinate dehydrogenase (ubiquinone) iron-sulfur subunit: CTRG_00535.

[Other genes on the map]
* CTRG_04402: hypothetical protein [K03937]
* CTRG_01863: hypothetical protein [K03939]
* CTRG_04848: conserved hypothetical protein [K03946]
* CTRG_00851: hypothetical protein [K03949]
* CTRG_04374: hypothetical protein [K03950]
* CTRG_00836: hypothetical protein [K03952]
* CTRG_02150: hypothetical protein [K03953]
* CTRG_04269: conserved hypothetical protein [K03955]
* CTRG_01451: conserved hypothetical protein [K03955]
* CTRG_02400: hypothetical protein [K11352]
* CTRG_04003: conserved hypothetical protein [K11353]
* CTRG_01700: conserved hypothetical protein [K03964]
* CTRG_05748: hypothetical protein [K03965]
* CTRG_02605: hypothetical protein [K03885; EC 1.6.5.9]
* CTRG_02112: hypothetical protein [K03885; EC 1.6.5.9]
* CTRG_02304: ubiquinol-cytochrome c reductase iron-sulfur subunit, mitochondrial precursor [K00411; EC 7.1.1.8]
* CTRG_01636: cytochrome c1, mitochondrial precursor [K00413]
* CTRG_06129: conserved hypothetical protein [K00414]
* CTRG_02693: ubiquinol-cytochrome-c reductase complex core protein 2, mitochondrial precursor [K00415]
* CTRG_02121: ubiquinol-cytochrome c reductase complex 14 kDa protein [K00417]
* CTRG_01607: ubiquinol-cytochrome c reductase complex ubiquinone-binding protein QP-C [K00418]
* CTRG_00262: predicted protein [K00419]
* CTRG_04268: conserved hypothetical protein [K00420]
* CTRG_05324: protoheme IX farnesyltransferase, mitochondrial precursor [K02257; EC 2.5.1.141]
* CTRG_03244: hypothetical protein [K02263]
* CTRG_01195: cytochrome c oxidase polypeptide VI, mitochondrial precursor [K02264]
* CTRG_01253: cytochrome c oxidase polypeptide IV, mitochondrial precursor [K02265]
* CTRG_01250: conserved hypothetical protein [K02266]
* CTRG_02762: cytochrome c oxidase polypeptide VIb [K02267]
* CTRG_01517: conserved hypothetical protein [K02269]
* CTRG_02418: conserved hypothetical protein [K02269]
* CTRG_01518: conserved hypothetical protein [K02272]
* CTRG_00269: hypothetical protein [K02258]
* CTRG_02934: cytochrome c oxidase assembly protein COX15 [K02259; EC 1.17.99.9]
* CTRG_01293: conserved hypothetical protein [K02260]
* CTRG_02085: cytochrome c [K08738]
* CTRG_04698: ATP synthase alpha chain, mitochondrial precursor [K02132]
* CTRG_00125: ATP synthase beta chain, mitochondrial precursor [K02133; EC 7.1.2.2]
* CTRG_00957: ATP synthase gamma chain, mitochondrial precursor [K02136]
* CTRG_05797: ATP synthase delta chain, mitochondrial precursor [K02134]
* CTRG_06190: conserved hypothetical protein [K02137]
* CTRG_01562: ATP synthase subunit 4, mitochondrial precursor [K02127]
* CTRG_04170: ATP synthase D chain [K02138]
* CTRG_00007: conserved hypothetical protein [K01549]
* CTRG_01055: ATP synthase f chain, mitochondrial precursor [K02139]
* CTRG_03545: conserved hypothetical protein [K02140]
* CTRG_03516: conserved hypothetical protein [K02143]
* CTRG_02148: vacuolar ATP synthase catalytic subunit A [K02145; EC 7.1.2.2]
* CTRG_00643: vacuolar ATP synthase subunit B [K02147]
* CTRG_01816: vacuolar ATP synthase subunit C [K02148]
* CTRG_03802: vacuolar ATP synthase subunit D [K02149]
* CTRG_00878: vacuolar ATP synthase subunit E [K02150]
* CTRG_01568: vacuolar ATP synthase subunit F [K02151]
* CTRG_01696: hypothetical protein [K02152]
* CTRG_00555: conserved hypothetical protein [K02144]
* CTRG_03012: vacuolar ATP synthase subunit a [K02154]
* CTRG_03894: vacuolar ATP synthase subunit a [K02154]
* CTRG_05117: vacuolar ATP synthase 16 kDa proteolipid subunit 2 [K02155]
* CTRG_02310: vacuolar ATP synthase 16 kDa proteolipid subunit [K02155]
* CTRG_03603: vacuolar ATP synthase subunit c'' [K03661]
* CTRG_00119: vacuolar ATP synthase subunit d [K02146]
* CTRG_05722: plasma membrane ATPase 1 [K01535; EC 7.1.2.1]
* CTRG_03404: inorganic pyrophosphatase, mitochondrial precursor [K01507; EC 3.6.1.1]
* CTRG_03416: inorganic pyrophosphatase, mitochondrial precursor [K01507; EC 3.6.1.1]
* CTRG_01937: inorganic pyrophosphatase [K01507; EC 3.6.1.1]

Name of this pathway: Oxidative phosphorylation - Candida tropicalis
KEGG pathway ctp00190
Class: Metabolism > Energy metabolism

[Modules complete in this genome]
* Succinate dehydrogenase (ubiquinone) (M00148)
